Organism: Pseudogemmobacter humi. Proteins placed by automatic annotation (unreviewed entries).

Member: glycerol-3-phosphate dehydrogenase [NAD(P)(+)] (EC 1.1.1.94); glycerol-3-phosphate dehydrogenase (NAD(+)) (EC 1.1.1.8). Genes: gpsA (XINFAN_00683, A0A3P5WTL1)
  sn-glycerol 3-phosphate + NAD(+) = dihydroxyacetone phosphate + NADH + H(+) [RHEA:11092]
  sn-glycerol 3-phosphate + NADP(+) = dihydroxyacetone phosphate + NADPH + H(+) [RHEA:11096]

Pathway: glycerophospholipid metabolism (membrane lipid metabolism) in Pseudogemmobacter humi.
